# Lipid metabolism > fatty acid biosynthesis > acetyl-CoA carboxylation > polymeric acetyl-CoA carboxylase complex > BC-BCCP-BADC subcomplex > biotin carboxylase subunit (BC)

Organism: Acer truncatum
Source: MapMan bin assignment (PLAZA 5.0)

Genes assigned to this bin (1):
- Atru.chr13.1539

Identifier: 5.1.3.2.3.1
Parent bin: Lipid metabolism > fatty acid biosynthesis > acetyl-CoA carboxylation > polymeric acetyl-CoA carboxylase complex > BC-BCCP-BADC subcomplex
